MapMan bin: Cell wall organisation > hemicellulose > xylan
Species: Lupinus albus
Database: MapMan bin assignment (PLAZA 5.0)
Identifier: 21.2.2
Parent bin: Cell wall organisation > hemicellulose
Child terms with annotated genes: Cell wall organisation > hemicellulose > xylan > biosynthesis (37); Cell wall organisation > hemicellulose > xylan > modification and degradation (18)

Cell wall organisation > hemicellulose > xylan > biosynthesis (37):
Lalb_Chr01g0004571, Lalb_Chr01g0018991, Lalb_Chr02g0146611, Lalb_Chr03g0027671, Lalb_Chr04g0260781, Lalb_Chr04g0263641, Lalb_Chr05g0213401, Lalb_Chr05g0217311, Lalb_Chr05g0227511, Lalb_Chr06g0163171, Lalb_Chr06g0166601, Lalb_Chr07g0177481, Lalb_Chr08g0237581, Lalb_Chr08g0238471, Lalb_Chr08g0242731, Lalb_Chr09g0322691, Lalb_Chr09g0323331, Lalb_Chr09g0326571, Lalb_Chr10g0099761, Lalb_Chr11g0064751, Lalb_Chr11g0069111, Lalb_Chr13g0304021, Lalb_Chr14g0368721, Lalb_Chr14g0369031, Lalb_Chr15g0077191,
Lalb_Chr15g0077201, Lalb_Chr16g0378021, Lalb_Chr16g0378671, Lalb_Chr16g0382571, Lalb_Chr18g0045611, Lalb_Chr18g0046831, Lalb_Chr21g0319181, Lalb_Chr22g0355381, Lalb_Chr23g0267141, Lalb_Chr23g0269561, Lalb_Chr23g0272851, Lalb_Chr24g0394901

Cell wall organisation > hemicellulose > xylan > modification and degradation (18):
- Lalb_Chr12g0207221
- Lalb_Chr15g0090811
- Lalb_Chr22g0355901
- Lalb_Chr12g0208861
- Lalb_Chr19g0133901
- Lalb_Chr12g0207201
- Lalb_Chr04g0250521
- Lalb_Chr19g0124471
- Lalb_Chr08g0245131
- Lalb_Chr01g0023141
- Lalb_Chr07g0192381
- Lalb_Chr17g0346831
- Lalb_Chr03g0043441
- Lalb_Chr08g0231491
- Lalb_Chr17g0346901
- Lalb_Chr13g0298601
- Lalb_Chr08g0231671
- Lalb_Chr07g0188881
